Transport in Caloramator mitchellensis VF08
Subsystem of EMBL GEMs Caloramator mitchellensis VF08, a genome-scale metabolic model of Caloramator mitchellensis VF08. It holds 64 reactions and 66 genes.
The model file names no subsystems; reactions are grouped by the subsystem or pathway that their identifiers have in BiGG, VMH, KEGG or MetaCyc, so a group may be only a fragment of its pathway.

reaction | equation | compartment | EC | gene rule | PMID
2PGLYCt6: 2 Phosphoglycolate transport inout via proton symport | H+ [extracellular space] + 2-Phosphoglycolate [extracellular space] <-> 2-Phosphoglycolate [cytosol] + H+ [cytosol] | several | - | - | -
3AMPt6: 3  AMP transport inout via proton symport | 3'-AMP [extracellular space] + H+ [extracellular space] <-> H+ [cytosol] + 3'-AMP [cytosol] | several | - | - | -
3CMPt6: 3  CMP transport in via proton symport | 3'-cmp [extracellular space] + H+ [extracellular space] <-> H+ [cytosol] + 3'-cmp [cytosol] | several | - | - | -
3GMPt6: Guanosine 3  phsophate transport inout via proton symport | 3'-GMP [extracellular space] + H+ [extracellular space] <-> H+ [cytosol] + 3'-GMP [cytosol] | several | - | - | -
3UMPt6: 3  UMP transport in via proton symport | 3'-UMP [extracellular space] + H+ [extracellular space] <-> H+ [cytosol] + 3'-UMP [cytosol] | several | - | - | -
5MTRt2: 5 Methylthio D ribose transport inout via proton symport | 5-Methylthio-D-ribose [extracellular space] + H+ [extracellular space] <-> 5-Methylthio-D-ribose [cytosol] + H+ [cytosol] | several | - | - | -
ACGApts: N-Acetyl-D-glucosamine transport via PEP:Pyr PTS | Phosphoenolpyruvate [cytosol] + N-Acetyl-D-glucosamine [extracellular space] -> N-Acetyl-D-glucosamine 6-phosphate [cytosol] + Pyruvate [cytosol] | several | - | WP_057978997.1 and WP_057979310.1 and WP_057979311.1 | -
ALAabc: L-alanine transport via ABC system | ATP [cytosol] + H2O [cytosol] + L-Alanine [extracellular space] -> ADP [cytosol] + L-Alanine [cytosol] + H+ [cytosol] + Phosphate [cytosol] | several | - | WP_057977318.1 and WP_057977320.1 and WP_057977322.1 and WP_057977323.1 and WP_057977325.1 | -
ARBabc: L-arabinose transport via ABC system | ATP [cytosol] + H2O [cytosol] + L-Arabinose [extracellular space] -> ADP [cytosol] + L-Arabinose [cytosol] + H+ [cytosol] + Phosphate [cytosol] | several | 3.6.3.17 | WP_057975859.1 and WP_057976749.1 and WP_057979219.1 | -
ASPt2r: L aspartate reversible transport via proton symport | L-Aspartate [extracellular space] + H+ [extracellular space] <-> L-Aspartate [cytosol] + H+ [cytosol] | several | - | WP_057979093.1 | -
CA2abc1: Calcium efflux  via ABC system | ATP [cytosol] + Calcium [cytosol] + H2O [cytosol] -> ADP [cytosol] + H+ [cytosol] + Phosphate [cytosol] + Calcium [extracellular space] | several | 3.6.3, 3.6.3.8 | WP_057978890.1 | -
CAt4: Calcium transport inout via proton antiporter | Calcium [cytosol] + H+ [extracellular space] <-> H+ [cytosol] + Calcium [extracellular space] | several | - | WP_057976094.1 | -
CD2abc1: Cadmium transport out via ABC system | ATP [cytosol] + Cadmium [cytosol] + H2O [cytosol] -> ADP [cytosol] + H+ [cytosol] + Phosphate [cytosol] + Cadmium [extracellular space] | several | 3.6.3.46 | WP_057977516.1 | -
CHOLSabc_1: Choline sulfate transport in via ABC system | ATP [cytosol] + H2O [cytosol] + Choline sulfate [extracellular space] -> ADP [cytosol] + H+ [cytosol] + Phosphate [cytosol] + Choline sulfate [cytosol] | several | - | - | -
CITt12: Citrate transport in via Ni complex | Citrate [extracellular space] + H+ [extracellular space] + Nickel [extracellular space] -> Citrate [cytosol] + H+ [cytosol] + Nickel [cytosol] | several | - | - | -
COabc: Cobalt transport via ABC system | ATP [cytosol] + H2O [cytosol] + Co2+ [extracellular space] -> ADP [cytosol] + Co2+ [cytosol] + H+ [cytosol] + Phosphate [cytosol] | several | - | WP_057977860.1 and WP_057977862.1 and WP_057977864.1 | -
CSNt2: Cytosine transport in via proton symport | Cytosine [extracellular space] + H+ [extracellular space] -> Cytosine [cytosol] + H+ [cytosol] | several | - | WP_083490289.1 | -
Cut1: Copper export via ATPase | ATP [cytosol] + Cu2+ [cytosol] + H2O [cytosol] -> ADP [cytosol] + H+ [cytosol] + Phosphate [cytosol] + Cu2+ [extracellular space] | several | 3.6.3.4 | WP_057979160.1 | -
DALAt2r: D-alanine transport via proton symport | D-Alanine [extracellular space] + H+ [extracellular space] <-> D-Alanine [cytosol] + H+ [cytosol] | several | - | WP_057979183.1 | -
DDCAt2pp: Dodecanoate transport via proton symport | Dodecanoate (n-C12:0) [periplasm] + H+ [periplasm] -> Dodecanoate (n-C12:0) [cytosol] + H+ [cytosol] | several | - | - | -
DEXTRINt2: Dextrin transport in via proton symport | H+ [extracellular space] + Dextrin [extracellular space] -> H+ [cytosol] + Dextrin [cytosol] | several | - | - | -
DIPEPabc15: Dipeptide transport via ABC system  cgly | ATP [cytosol] + H2O [cytosol] + Cys-Gly [extracellular space] -> ADP [cytosol] + Cys-Gly [cytosol] + H+ [cytosol] + Phosphate [cytosol] | several | - | WP_057976472.1 and WP_057976475.1 and WP_057976476.1 and WP_083490415.1 | -
ETHAt6: Ethanolamine transport inout via proton symport | Ethanolamine [extracellular space] + H+ [extracellular space] -> Ethanolamine [cytosol] + H+ [cytosol] | several | - | WP_057979037.1 | -
FE2abc: Iron (II) transport via ABC system | ATP [cytosol] + H2O [cytosol] + Fe2+ [extracellular space] -> ADP [cytosol] + Fe2+ [cytosol] + H+ [cytosol] + Phosphate [cytosol] | several | - | WP_057976430.1 or WP_057978845.1 or WP_057978937.1 | -
FORt2: Formate transport in via proton symport | Formate [extracellular space] + H+ [extracellular space] -> Formate [cytosol] + H+ [cytosol] | several | - | WP_057977626.1 | -
FRUpts: D-fructose transport via PEP:Pyr PTS | Phosphoenolpyruvate [cytosol] + D-Fructose [extracellular space] -> D-Fructose 1-phosphate [cytosol] + Pyruvate [cytosol] | several | - | WP_057979312.1 or (WP_057979310.1 and WP_057979311.1 and WP_083490413.1) | -
GAMpts: D-glucosamine transport via PEP:Pyr PTS | Phosphoenolpyruvate [cytosol] + D-Glucosamine [extracellular space] -> D-Glucosamine 6-phosphate [cytosol] + Pyruvate [cytosol] | several | - | WP_057978999.1 and WP_057979310.1 and WP_057979311.1 | -
GLCNt2ir: D gluconate transport via proton symport | H+ [extracellular space] + D Gluconate [extracellular space] -> H+ [cytosol] + D Gluconate [cytosol] | several | - | - | -
GLCNt2r: D-gluconate transport via proton symport, reversible | D-Gluconate [extracellular space] + H+ [extracellular space] <-> D-Gluconate [cytosol] + H+ [cytosol] | several | - | WP_057979089.1 | -
GLUt2r: L glutamate transport via proton symport  reversible | L-Glutamate [extracellular space] + H+ [extracellular space] <-> L-Glutamate [cytosol] + H+ [cytosol] | several | - | WP_057979093.1 or WP_057979417.1 | -
GLUt4: Na+/glutamate symport | L-Glutamate [extracellular space] + Sodium [extracellular space] -> L-Glutamate [cytosol] + Sodium [cytosol] | several | - | WP_057979417.1 | -
GLYC3Pabc: Sn-Glycerol 3-phosphate transport via ABC system | ATP [cytosol] + H2O [cytosol] + Glycerol 3-phosphate [extracellular space] -> ADP [cytosol] + Glycerol 3-phosphate [cytosol] + H+ [cytosol] + Phosphate [cytosol] | several | 3.6.3.20 | WP_057976745.1 and WP_057976747.1 and WP_057978643.1 | -
GLYCt1: Glycerol transport via uniport (facilitated diffusion) | Glycerol [extracellular space] -> Glycerol [cytosol] | several | - | WP_057976606.1 | -
HDCAt2pp: Hexadecanoate transport via proton symport | H+ [periplasm] + Hexadecanoate (n-C16:0) [periplasm] -> H+ [cytosol] + Hexadecanoate (n-C16:0) [cytosol] | several | - | - | -
HISabc: L-histidine transport via ABC system | ATP [cytosol] + H2O [cytosol] + L-Histidine [extracellular space] -> ADP [cytosol] + H+ [cytosol] + L-Histidine [cytosol] + Phosphate [cytosol] | several | 3.6.3.21 | - | -
ILEabc: L-isoleucine transport via ABC system | ATP [cytosol] + H2O [cytosol] + L-Isoleucine [extracellular space] -> ADP [cytosol] + H+ [cytosol] + L-Isoleucine [cytosol] + Phosphate [cytosol] | several | - | WP_057977318.1 and WP_057977320.1 and WP_057977322.1 and WP_057977323.1 and WP_057977325.1 | -
LACpts: Lactose transport via PEP:Pyr PTS | Phosphoenolpyruvate [cytosol] + Lactose [extracellular space] -> Pyruvate [cytosol] + Lactose-6-phosphate [cytosol] | several | - | - | -
LEUabc: L-leucine transport via ABC system | ATP [cytosol] + H2O [cytosol] + L-Leucine [extracellular space] -> ADP [cytosol] + H+ [cytosol] + L-Leucine [cytosol] + Phosphate [cytosol] | several | - | WP_057977318.1 and WP_057977320.1 and WP_057977322.1 and WP_057977323.1 and WP_057977325.1 | -
MALt10: Malate HNa lactate antiporter | L-Lactate [cytosol] + Sodium [cytosol] + 2 H+ [extracellular space] + L-Malate [extracellular space] -> 2 H+ [cytosol] + L-Malate [cytosol] + L-Lactate [extracellular space] + Sodium [extracellular space] | several | - | WP_057977480.1 | -
MALTabc: Maltose transport via ABC system | ATP [cytosol] + H2O [cytosol] + Maltose [extracellular space] -> ADP [cytosol] + H+ [cytosol] + Maltose [cytosol] + Phosphate [cytosol] | several | 3.6.3.19 | WP_057979049.1 and WP_057979050.1 and WP_083490387.1 | -
MALTHPabc | ATP [cytosol] + H2O [cytosol] + Maltoheptaose [extracellular space] -> ADP [cytosol] + H+ [cytosol] + Maltoheptaose [cytosol] + Phosphate [cytosol] | several | - | - | -
METabc: L-methionine transport via ABC system | ATP [cytosol] + H2O [cytosol] + L-Methionine [extracellular space] -> ADP [cytosol] + H+ [cytosol] + L-Methionine [cytosol] + Phosphate [cytosol] | several | - | WP_057979104.1 and WP_057979105.1 and WP_057979145.1 | -
MG2abc: Magnesium transport via ABC system | ATP [cytosol] + H2O [cytosol] + Magnesium [extracellular space] -> ADP [cytosol] + H+ [cytosol] + Magnesium [cytosol] + Phosphate [cytosol] | several | 3.6.3.2 | WP_057976801.1 | -
MGt5: Magnesium transport in/out via permease (no H+) | Magnesium [extracellular space] -> Magnesium [cytosol] | several | - | WP_057977724.1 or WP_083490386.1 | -
MNt2: Manganese transport in via proton symport | H+ [extracellular space] + Mn2+ [extracellular space] -> H+ [cytosol] + Mn2+ [cytosol] | several | - | WP_057976683.1 or WP_057979046.1 | -
NO2t2r: Nitrite transport in via proton symport, reversible | H+ [extracellular space] + Nitrite [extracellular space] <-> H+ [cytosol] + Nitrite [cytosol] | several | - | WP_057978713.1 | -
OCDCAt2pp: Octadecanoate transport via proton symport | H+ [periplasm] + Octadecanoate (n-C18:0) [periplasm] -> H+ [cytosol] + Octadecanoate (n-C18:0) [cytosol] | several | - | - | -
OCDCEAt2pp: Octadecenoate transport via proton symport | H+ [periplasm] + Octadecenoate (n-C18:1) [periplasm] -> H+ [cytosol] + Octadecenoate (n-C18:1) [cytosol] | several | - | - | -
PDIMAT: Pdima translocase | Phthiocerol dimycocerosate A (Mtb) [cytosol] -> Phthiocerol dimycocerosate A (Mtb) [extracellular space] | several | - | - | -
PIabc: Phosphate transport via ABC system | ATP [cytosol] + H2O [cytosol] + Phosphate [extracellular space] -> ADP [cytosol] + H+ [cytosol] + 2 Phosphate [cytosol] | several | 3.6.3.27 | WP_057979421.1 | -
PIt7: Phosphate transport in/out via three Na+ symporter | 3 Sodium [extracellular space] + Phosphate [extracellular space] -> 3 Sodium [cytosol] + Phosphate [cytosol] | several | - | WP_057978670.1 | -
RAFFINt2: Raffinose transport in via proton symport | H+ [extracellular space] + Raffinose [extracellular space] -> H+ [cytosol] + Raffinose [cytosol] | several | - | - | -
RIBabc: D-ribose transport via ABC system | ATP [cytosol] + H2O [cytosol] + D-Ribose [extracellular space] -> ADP [cytosol] + H+ [cytosol] + Phosphate [cytosol] + D-Ribose [cytosol] | several | 3.6.3.17 | WP_057979006.1 and WP_057979007.1 and WP_057979008.1 and WP_057979009.1 | -
RIBFLVt2: Riboflavin transport in via proton symport | H+ [extracellular space] + Riboflavin [extracellular space] -> H+ [cytosol] + Riboflavin [cytosol] | several | - | WP_057977046.1 | -
SO4t2: Sulfate transport in via proton symport | H+ [extracellular space] + Sulfate [extracellular space] -> H+ [cytosol] + Sulfate [cytosol] | several | - | WP_057979121.1 | -
St: Sulfur diffusion | Sulfur [extracellular space] <-> Sulfur [cytosol] | several | - | none (spontaneous) | -
THRt2r: L threonine reversible transport via proton symport | H+ [extracellular space] + L-Threonine [extracellular space] <-> H+ [cytosol] + L-Threonine [cytosol] | several | - | WP_057977748.1 | -
TRPt2r: L tryptophan reversible transport via proton symport | H+ [extracellular space] + L-Tryptophan [extracellular space] <-> H+ [cytosol] + L-Tryptophan [cytosol] | several | - | - | -
TTDCAt2pp: Tetradecanoate transport via proton symport | H+ [periplasm] + Tetradecanoate (n-C14:0) [periplasm] -> H+ [cytosol] + Tetradecanoate (n-C14:0) [cytosol] | several | - | - | -
URAt2: Uracil transport in via proton symport | H+ [extracellular space] + Uracil [extracellular space] -> H+ [cytosol] + Uracil [cytosol] | several | - | WP_057978754.1 | -
URATEt_1: Urate permease | H+ [extracellular space] + Urate [extracellular space] <-> H+ [cytosol] + Urate [cytosol] | several | - | - | -
VALabc: L-valine transport via ABC system | ATP [cytosol] + H2O [cytosol] + L-Valine [extracellular space] -> ADP [cytosol] + H+ [cytosol] + Phosphate [cytosol] + L-Valine [cytosol] | several | - | WP_057977318.1 and WP_057977320.1 and WP_057977322.1 and WP_057977323.1 and WP_057977325.1 | -
XANt2: Xanthine transport in via proton symport | H+ [extracellular space] + Xanthine [extracellular space] -> H+ [cytosol] + Xanthine [cytosol] | several | - | WP_057976595.1 | -
XYLabc: D-xylose transport via ABC system | ATP [cytosol] + H2O [cytosol] + D-Xylose [extracellular space] -> ADP [cytosol] + H+ [cytosol] + Phosphate [cytosol] + D-Xylose [cytosol] | several | - | WP_057979196.1 and WP_057979197.1 and WP_057979205.1 | -

Genes: WP_057978997.1, WP_057979310.1, WP_057979311.1, WP_057977318.1, WP_057977320.1, WP_057977322.1, WP_057977323.1, WP_057977325.1, WP_057975859.1, WP_057976749.1, WP_057979219.1, WP_057979093.1, WP_057978890.1, WP_057976094.1, WP_057977516.1, WP_057977860.1, WP_057977862.1, WP_057977864.1, WP_083490289.1, WP_057979160.1, WP_057979183.1, WP_057976472.1, WP_057976475.1, WP_057976476.1, WP_083490415.1, WP_057979037.1, WP_057976430.1, WP_057978845.1, WP_057978937.1, WP_057977626.1, WP_057979312.1, WP_083490413.1, WP_057978999.1, WP_057979089.1, WP_057979417.1, WP_057976745.1, WP_057976747.1, WP_057978643.1, WP_057976606.1, WP_057977480.1, WP_057979049.1, WP_057979050.1, WP_083490387.1, WP_057979104.1, WP_057979105.1, WP_057979145.1, WP_057976801.1, WP_057977724.1, WP_083490386.1, WP_057976683.1, WP_057979046.1, WP_057978713.1, WP_057979421.1, WP_057978670.1, WP_057979006.1, WP_057979007.1, WP_057979008.1, WP_057979009.1, WP_057977046.1, WP_057979121.1, WP_057977748.1, WP_057978754.1, WP_057976595.1, WP_057979196.1, WP_057979197.1, WP_057979205.1